Organism: Conexibacter woesei DSM 14684. Proteins placed by automatic annotation (unreviewed entries).

Sub-pathway: dUMP from dCTP
Step 1 of 1: dCTP deaminase (dUMP-forming) (EC 3.5.4.30). Genes: dcd (Cwoe_1090, D3FCP9)
  dCTP + 2 H2O = dUMP + NH4(+) + diphosphate [RHEA:19205]

Pathway: dUMP biosynthesis (pyrimidine metabolism) in Conexibacter woesei DSM 14684.
